# Starch and sucrose metabolism - Streptomyces drozdowiczii
KEGG pathway sdrz00500
Organism: Streptomyces drozdowiczii (Prokaryotes > Bacteria > Actinomycetota > Streptomyces)
Genes are placed on KEGG's reference pathway by orthology. The organism may not use every step.
Class: Metabolism > Carbohydrate metabolism

## Trehalose biosynthesis, D-glucose-1P => trehalose (module M00565, partly present)
(1) D-Glucose 1-phosphate => ADP-glucose. Reaction R00948. No gene is listed for this step.
(2) ADP-glucose => Amylose. Reaction R02421. No gene is listed for this step.
(3) Amylose <=> Starch (R02110, EC 2.4.1.18). Catalysed by 1,4-alpha-glucan branching enzyme: glgB (NEH16_09330).
(4) Starch => Maltodextrin. Starch + n H2O <=> (n+1) Maltodextrin (R11261, EC 3.2.1.68). Catalysed by isoamylase: glgX (NEH16_05540), glgX (NEH16_09265).
(5) Maltodextrin <=> 1-alpha-D-[(1->4)-alpha-D-Glucosyl](n-1)-alpha-D-glucopyranoside (R01824, EC 5.4.99.15). Catalysed by (1->4)-alpha-D-glucan 1-alpha-D-glucosylmutase: treY (NEH16_05545).
(6) 1-alpha-D-[(1->4)-alpha-D-Glucosyl](n-1)-alpha-D-glucopyranoside => alpha,alpha-Trehalose. 1-alpha-D-[(1->4)-alpha-D-Glucosyl](n-1)-alpha-D-glucopyranoside + H2O <=> alpha,alpha-Trehalose + Maltodextrin (R11256, EC 3.2.1.141). Catalysed by maltooligosyltrehalose trehalohydrolase: treZ (NEH16_05565).

## Further reactions
  D-Glucose 1-phosphate => UDP-glucose. UTP + D-Glucose 1-phosphate <=> Diphosphate + UDP-glucose (R00289, EC 2.7.7.9). Catalysed by UTP--glucose-1-phosphate uridylyltransferase: galU (NEH16_21455).
  Starch => D-Glucose 1-phosphate. Starch + Orthophosphate <=> Amylose + D-Glucose 1-phosphate (R02111, EC 2.4.1.1). Catalysed by glycogen phosphorylase: glgP (NEH16_09310); 4-alpha-glucanotransferase: malQ (NEH16_21200).
  D-Glucose => D-Glucose 6-phosphate. ATP + D-Glucose <=> ADP + D-Glucose 6-phosphate (R00299, EC 2.7.1.2). Catalysed by glucokinase: NEH16_04770, NEH16_14270, NEH16_23495, NEH16_28540.
  alpha,alpha-Trehalose => D-Glucose + beta-D-Glucose 1-phosphate. alpha,alpha-Trehalose + Orthophosphate <=> D-Glucose + beta-D-Glucose 1-phosphate (R02727, EC 2.4.1.64). Catalysed by alpha,alpha-trehalose phosphorylase: NEH16_30820.
  D-Glucose 6-phosphate <=> D-Fructose 6-phosphate (R00771, EC 5.3.1.9). Catalysed by glucose-6-phosphate isomerase: pgi (NEH16_24480).
  UDP-glucose + D-Glucose 6-phosphate => alpha,alpha'-Trehalose 6-phosphate. UDP-glucose + alpha-D-Glucose 6-phosphate <=> UDP + alpha,alpha'-Trehalose 6-phosphate (R02737, EC 2.4.1.15). Catalysed by trehalose 6-phosphate synthase: NEH16_14245.
  alpha,alpha'-Trehalose 6-phosphate => alpha,alpha-Trehalose. alpha,alpha'-Trehalose 6-phosphate + H2O <=> alpha,alpha-Trehalose + Orthophosphate (R02778, EC 3.1.3.12). Catalysed by trehalose 6-phosphate phosphatase: otsB (NEH16_14250).
  alpha,alpha-Trehalose => alpha,alpha'-Trehalose 6-phosphate. alpha,alpha-Trehalose + Protein N(pi)-phospho-L-histidine <=> alpha,alpha'-Trehalose 6-phosphate + Protein histidine (R02780, EC 2.7.1.201). Catalysed by sugar PTS system EIIA component: NEH16_27115.
  Cellulose => Cellobiose. Cellulose + H2O <=> Cellulose + Cellobiose (R02886, EC 3.2.1.91). Catalysed by cellulose 1,4-beta-cellobiosidase: NEH16_27765.
  Cellobiose => D-Glucose. Cellobiose + H2O <=> 2 D-Glucose (R00306, EC 3.2.1.21). Catalysed by beta-glucosidase: NEH16_01585, NEH16_03860, NEH16_04735, NEH16_06070; beta-glucosidase: NEH16_04745, NEH16_05930, NEH16_06865, NEH16_08930, NEH16_20650, NEH16_30705.
  6-Phospho-beta-D-glucosyl-(1,4)-D-glucose => D-Glucose 6-phosphate + D-Glucose. 6-Phospho-beta-D-glucosyl-(1,4)-D-glucose + H2O <=> D-Glucose + D-Glucose 6-phosphate (R00839, EC 3.2.1.86). Catalysed by 6-phospho-beta-glucosidase: NEH16_03760, NEH16_21155.
  Cellulose => Cellodextrin. Cellulose + H2O <=> Cellulose + Cellodextrin (R11307, EC 3.2.1.4). Catalysed by endoglucanase: NEH16_01035, NEH16_01375, NEH16_02750, NEH16_06875, NEH16_14070.
  Cellodextrin => Cellobiose + D-Glucose. Cellodextrin + (n-2) H2O <=> (n-2) D-Glucose + Cellobiose (R02887, EC 3.2.1.21). Catalysed by beta-glucosidase: NEH16_01585, NEH16_03860, NEH16_04735, NEH16_06070; beta-glucosidase: NEH16_04745, NEH16_05930, NEH16_06865, NEH16_08930, NEH16_20650, NEH16_30705.
  Cellodextrin <=> Cellobiose (R11308, EC 3.2.1.4, 3.2.1.91). Catalysed by endoglucanase: NEH16_01035, NEH16_01375, NEH16_02750, NEH16_06875, NEH16_14070; cellulose 1,4-beta-cellobiosidase: NEH16_27765.
  Starch <=> Dextrin + Maltose (R02112, EC 3.2.1.1). Catalysed by alpha-amylase: NEH16_22995; maltose alpha-D-glucosyltransferase / alpha-amylase: treS (NEH16_09320).
  Maltose => D-Glucose. Maltose + H2O <=> 2 D-Glucose (R00028, EC 3.2.1.20). Catalysed by alpha-glucosidase: NEH16_22980, NEH16_27095, NEH16_29070, NEH16_29920, NEH16_30735.
  Maltose <=> alpha,alpha-Trehalose (R01557, EC 5.4.99.16). Catalysed by maltose alpha-D-glucosyltransferase / alpha-amylase: treS.
  Maltose => Maltose 6'-phosphate. Protein N(pi)-phospho-L-histidine + Maltose <=> Protein histidine + Maltose 6'-phosphate (R04111, EC 2.7.1.208). Catalysed by sugar PTS system EIIA component: NEH16_27115.
  Maltose => D-Glucose + Amylose. Amylose + n D-Glucose <=> n Maltose (R05196, EC 2.4.1.25). Catalysed by 4-alpha-glucanotransferase: malQ.
  Maltose => alpha-Maltose 1-phosphate. ATP + Maltose <=> ADP + alpha-Maltose 1-phosphate (R09945, EC 2.7.1.175). Catalysed by maltokinase: NEH16_09325.
  Maltodextrin => Maltose. Maltodextrin + H2O <=> Maltose (R11262, EC 3.2.1.1). Catalysed by alpha-amylase: NEH16_22995; maltose alpha-D-glucosyltransferase / alpha-amylase: treS.
  Sucrose => D-Glucose + D-Fructose. Sucrose + H2O <=> D-Fructose + D-Glucose (R00801, EC 3.2.1.20). Catalysed by alpha-glucosidase: NEH16_22980, NEH16_27095, NEH16_29070, NEH16_29920, NEH16_30735.
  D-Fructose => D-Fructose 6-phosphate. ATP + D-Fructose <=> ADP + D-Fructose 6-phosphate (R00760, EC 2.7.1.4). Catalysed by fructokinase: NEH16_29090.
  Sucrose => Sucrose 6-phosphate. Sucrose + Protein N(pi)-phospho-L-histidine <=> Sucrose 6-phosphate + Protein histidine (R00811, EC 2.7.1.211). Catalysed by sucrose PTS system EIIBCA or EIIBC component: NEH16_14130.
  beta-D-Glucoside => D-Glucose. beta-D-Glucoside + H2O <=> D-Glucose + ROH (R03527, EC 3.2.1.21). Catalysed by beta-glucosidase: NEH16_01585, NEH16_03860, NEH16_04735, NEH16_06070; beta-glucosidase: NEH16_04745, NEH16_05930, NEH16_06865, NEH16_08930, NEH16_20650, NEH16_30705.
